Lipoprotein biosynthesis (N-acyl transfer) in Petropleomorpha daqingensis

Class: Protein modification. Proteins placed by automatic annotation (unreviewed entries).

Member: apolipoprotein N-acyltransferase (EC 2.3.1.269). Genes: lnt (GGQ55_004414, A0A853CL56)
  N-terminal S-1,2-diacyl-sn-glyceryl-L-cysteinyl-[lipoprotein] + a glycerophospholipid = N-acyl-S-1,2-diacyl-sn-glyceryl-L-cysteinyl-[lipoprotein] + a 2-acyl-sn-glycero-3-phospholipid + H(+) [RHEA:48228]
